7,8-dihydroneopterin triphosphate biosynthesis in Pseudomonas arsenicoxydans

Class: Cofactor biosynthesis. Proteins placed by automatic annotation (unreviewed entries).

Sub-pathway: 7,8-dihydroneopterin triphosphate from GTP
Step 1 of 1: GTP cyclohydrolase I (EC 3.5.4.16). Genes: folE (CUN61_00270, A0A4P6FXY5), folE2 (CUN61_05225, A0A4P6FY55), folE (CUN61_14005, A0A4P6G6K9)
  GTP + H2O = 7,8-dihydroneopterin 3'-triphosphate + formate + H(+) [RHEA:17473]
